A KEGG organism pathway
Organism: Promicromonospora sp. Populi (Prokaryotes > Bacteria > Actinomycetota > Promicromonospora)
Derived from the reference map by orthology, which does not show that the pathway is active here.
Only part of this genome's gene assignments is listed here.

Reactions:
Sulfate => Adenylyl sulfate. ATP + Sulfate <=> Diphosphate + Adenylyl sulfate (R00529, EC 2.7.7.4). Catalysed by sulfate adenylyltransferase subunit 1: cysN (AB1046_12390); sulfate adenylyltransferase subunit 2: cysD (AB1046_12395); sulfate adenylyltransferase: cysC (AB1046_12405).
Pyruvate + L-Aspartate 4-semialdehyde => (2S,4S)-4-Hydroxy-2,3,4,5-tetrahydrodipicolinate. L-Aspartate 4-semialdehyde + Pyruvate <=> (2S,4S)-4-Hydroxy-2,3,4,5-tetrahydrodipicolinate + H2O (R10147, EC 4.3.3.7). Catalysed by 4-hydroxy-tetrahydrodipicolinate synthase: dapA (AB1046_01140), AB1046_04815.
(2S,4S)-4-Hydroxy-2,3,4,5-tetrahydrodipicolinate => 2,3,4,5-Tetrahydrodipicolinate. 2,3,4,5-Tetrahydrodipicolinate + NAD+ + H2O <=> (2S,4S)-4-Hydroxy-2,3,4,5-tetrahydrodipicolinate + NADH + H+ (R04198, EC 1.17.1.8). Catalysed by 4-hydroxy-tetrahydrodipicolinate reductase: dapB (AB1046_01110).
(2S,4S)-4-Hydroxy-2,3,4,5-tetrahydrodipicolinate => 2,3,4,5-Tetrahydrodipicolinate. 2,3,4,5-Tetrahydrodipicolinate + NADP+ + H2O <=> (2S,4S)-4-Hydroxy-2,3,4,5-tetrahydrodipicolinate + NADPH + H+ (R04199, EC 1.17.1.8). Catalysed by 4-hydroxy-tetrahydrodipicolinate reductase: dapB.

Name of this pathway: Monobactam biosynthesis - Promicromonospora sp. Populi
KEGG pathway prou00261
Class: Metabolism > Biosynthesis of other secondary metabolites

Monobactams are beta-lactam antibiotics containing a monocyclic beta-lactam nucleus, which is structurally different from penicillin and cephalosporin core structures with another fused ring. This diagram shows biosynthesis of nocardicin A, a naturally occurring monobactam, via the pentapeptide formed by condensation of L-4-hydroxyphenylglycine (L-pHPG), L-arginine and L-serine. Other naturally occurring monobactams are also shown but the biosynthetic pathway is not yet fully characterized. Sulfazecin and other 3-aminomonobactamic acid derivatives are derived from serine or threonine, and tabtoxinine-beta-lactam is a phytotoxin. Aztreonam, a synthetic monobactam originally isolated as SQ 26,180 from Chromobacterium violaceum, is the first clinically used monobactam.
